L-arginine degradation via ADI pathway in Thermophilibacter immobilis

Class: Amino-acid degradation. Proteins placed by automatic annotation (unreviewed entries).

Sub-pathway: carbamoyl phosphate from L-arginine
Step 1 of 2: arginine deiminase (EC 3.5.3.6). Genes: arcA (INP52_08380, A0A7S7M7Y2), arcA (INP52_05555, A0A7S7RT78)
  L-arginine + H2O = L-citrulline + NH4(+) [RHEA:19597]
